L-leucine biosynthesis in Mizugakiibacter sediminis

Class: Amino-acid biosynthesis. Proteins placed by automatic annotation (unreviewed entries).

Sub-pathway: L-leucine from 3-methyl-2-oxobutanoate
Step 4 of 4: branched-chain-amino-acid transaminase (EC 2.6.1.42). Genes: ilvE (MBSD_n0376, A0A0K8QKS6)
  L-isoleucine + 2-oxoglutarate = (S)-3-methyl-2-oxopentanoate + L-glutamate [RHEA:24801]
  L-valine + 2-oxoglutarate = 3-methyl-2-oxobutanoate + L-glutamate [RHEA:24813]
  L-leucine + 2-oxoglutarate = 4-methyl-2-oxopentanoate + L-glutamate [RHEA:18321]
